# Sulfur metabolism - Brevundimonas naejangsanensis
KEGG pathway bne00920
Organism: Brevundimonas naejangsanensis (Prokaryotes > Bacteria > Alphaproteobacteria > Brevundimonas)
Projected from a reference pathway through KEGG orthologs, so not all of it need apply to this organism.
Class: Metabolism > Energy metabolism

Cysteine biosynthesis, serine => cysteine (module M00021, complete in this genome):
(1) L-Serine => O-Acetyl-L-serine. L-Serine + Acetyl-CoA <=> O-Acetyl-L-serine + CoA (R00586, EC 2.3.1.30). Catalysed by serine O-acetyltransferase: DA69_02780.
(2) O-Acetyl-L-serine + Hydrogen sulfide => L-Cysteine. O-Acetyl-L-serine + Hydrogen sulfide <=> L-Cysteine + Acetate (R00897, EC 2.5.1.47). Catalysed by cysteine synthase: DA69_00920, DA69_05770.

Dimethylsulfoniopropionate (DMSP) degradation, demethylation pathway, DMSP => methanethiol (module M00990, partly present):
(1) S,S-Dimethyl-beta-propiothetin => 3-(Methylthio)propanoate. Reaction R10333. No gene is listed for this step.
(2) 3-(Methylthio)propanoate => 3-(Methylthio)propanoyl-CoA. ATP + 3-(Methylthio)propanoate + CoA <=> AMP + Diphosphate + 3-(Methylthio)propanoyl-CoA (R10820, EC 6.2.1.44). Catalysed by 3-(methylthio)propionyl---CoA ligase: DA69_04865.
(3) 3-(Methylthio)propanoyl-CoA => 3-(Methylthio)acryloyl-CoA. 3-(Methylthio)propanoyl-CoA + Acceptor <=> 3-(Methylthio)acryloyl-CoA + Reduced acceptor (R11130, EC 1.3.99.41). Catalysed by 3-(methylsulfanyl)propanoyl-CoA dehydrogenase: DA69_04900, DA69_00340.
(4) 3-(Methylthio)acryloyl-CoA => Methanethiol + Acetaldehyde. Reaction R10936. No gene is listed for this step.

Further reactions:
Sulfate <=> Adenylyl sulfate. ATP + Sulfate <=> Diphosphate + Adenylyl sulfate (R00529, EC 2.7.7.4). Catalysed by bifunctional enzyme CysN/CysC: DA69_00135; sulfate adenylyltransferase subunit 2: DA69_00140.
Adenylyl sulfate => 3'-Phosphoadenylyl sulfate. ATP + Adenylyl sulfate <=> ADP + 3'-Phosphoadenylyl sulfate (R00509, EC 2.7.1.25). Catalysed by bifunctional enzyme CysN/CysC: DA69_00135.
3'-Phosphoadenylyl sulfate => Adenylyl sulfate. 3'-Phosphoadenylyl sulfate + H2O <=> Adenylyl sulfate + Orthophosphate (R00508, EC 3.1.3.7). Catalysed by 3'(2'), 5'-bisphosphate nucleotidase: DA69_11670.
O-Succinyl-L-homoserine + Hydrogen sulfide => Succinate + L-Homocysteine. O-Succinyl-L-homoserine + Hydrogen sulfide <=> L-Homocysteine + Succinate (R01288, EC 2.5.1.48). Catalysed by cystathionine gamma-synthase: DA69_09045.
Hydrogen sulfide => Polysulfide. n Hydrogen sulfide + n Quinone <=> Polysulfide + n Hydroquinone (R10152, EC 1.8.5.4). Catalysed by sulfide:quinone oxidoreductase: DA69_03460.
Thiosulfate => Sulfite. Thiosulfate + Cyanide ion <=> Sulfite + Thiocyanate (R01931, EC 2.8.1.1). Catalysed by thiosulfate/3-mercaptopyruvate sulfurtransferase: sseA (DA69_05385).
L-Homoserine => O-Succinyl-L-homoserine. Succinyl-CoA + L-Homoserine <=> CoA + O-Succinyl-L-homoserine (R01777, EC 2.3.1.46). Catalysed by homoserine O-acetyltransferase/O-succinyltransferase: DA69_09040.

Modules complete in this genome:
Cysteine biosynthesis, serine => cysteine (M00021)
